Organism: Oropetium thomaeum
Source: MapMan bin assignment (PLAZA 5.0)

Genes assigned to this bin (1):
- Ot_Chr5_g03924

MapMan bin: RNA processing > RNA surveillance > exosome complex > EXO9 core complex > component RRP41
Identifier: 16.4.1.1.2
Parent bin: RNA processing > RNA surveillance > exosome complex > EXO9 core complex
